Degradation of flavonoids - Pseudoduganella chitinolytica
KEGG pathway tct00946
Organism: Pseudoduganella chitinolytica (Prokaryotes > Bacteria > Betaproteobacteria > Pseudoduganella)
Genes are placed on KEGG's reference pathway by orthology. The organism may not use every step.
Class: Metabolism > Biosynthesis of other secondary metabolites

## Reactions
* Daidzin => Daidzein. Daidzin + H2O <=> Daidzein + beta-D-Glucose (R13051, EC 3.2.1.21). Catalysed by beta-glucosidase: PX653_02190, PX653_03605, PX653_13590, PX653_19225, PX653_19605; beta-glucosidase: PX653_08350, PX653_19610, PX653_27430.
* Genistin => Genistein. Genistin + H2O <=> Genistein + beta-D-Glucose (R13052, EC 3.2.1.21). Catalysed by beta-glucosidase: PX653_02190, PX653_03605, PX653_13590, PX653_19225, PX653_19605; beta-glucosidase: PX653_08350, PX653_19610, PX653_27430.
* Isoquercitrin => Quercetin. Isoquercitrin + H2O <=> Quercetin + beta-D-Glucose (R13065, EC 3.2.1.21). Catalysed by beta-glucosidase: PX653_02190, PX653_03605, PX653_13590, PX653_19225, PX653_19605; beta-glucosidase: PX653_08350, PX653_19610, PX653_27430.
* Naringenin 7-O-beta-D-glucoside => Naringenin. Naringenin 7-O-beta-D-glucoside + H2O <=> Naringenin + beta-D-Glucose (R13081, EC 3.2.1.21). Catalysed by beta-glucosidase: PX653_02190, PX653_03605, PX653_13590, PX653_19225, PX653_19605; beta-glucosidase: PX653_08350, PX653_19610, PX653_27430.
